Fructose and mannose metabolism in Eggerthella lenta MR1n12
Subsystem of AGORA2 Eggerthella lenta MR1n12, a genome-scale metabolic model of Eggerthella lenta MR1n12, version 2.01. It holds 8 reactions and 16 genes.

reaction | equation | compartment | EC | gene rule | PMID
ATP:erythritol 4-phosphotransferase | ATP + Erythritol <-> ADP + D-Erythritol 4-phosphate | cytosol | - | Eggerthella_lenta_MR1n12.CDS.3130 or Eggerthella_lenta_MR1n12.CDS.3130_CDS | -
D-Fructose 1-Phosphate D-Glyceraldehyde-3-Phosphate-Lyase | D-Fructose 1-phosphate <-> Dihydroxyacetone phosphate + D-Glyceraldehyde | cytosol | 4.1.2.13 | Eggerthella_lenta_MR1n12.CDS.2411 or Eggerthella_lenta_MR1n12.CDS.2411_CDS | -
Rhamnulose-1-phosphate aldolase | L-Rhamnulose 1-phosphate <-> Dihydroxyacetone phosphate + (S)-lactaldehyde | cytosol | 4.1.2.19 | Eggerthella_lenta_MR1n12.CDS.1653_CDS or Eggerthella_lenta_MR1n12.CDS.1653 | -
Fructose-2, 6-Bisphosphate 2-Phosphatase | beta-D-fructofuranose 2,6-bisphosphate(4-) + H2O -> D-Fructose 6-phosphate + phosphate | cytosol | 3.1.3.46 | Eggerthella_lenta_MR1n12.CDS.2669_CDS or Eggerthella_lenta_MR1n12.CDS.2669 | -
sorbitol-6-phosphate dehydrogenase | NAD+ + D-Sorbitol 6-phosphate <-> D-Fructose 6-phosphate + H+ + NADH | cytosol | 1.1.1.140 | (Eggerthella_lenta_MR1n12.CDS.910 or Eggerthella_lenta_MR1n12.CDS.910_CDS) or (Eggerthella_lenta_MR1n12.CDS.910_CDS or Eggerthella_lenta_MR1n12.CDS.910) | -
Mannose-1-Phosphate Guanylyltransferase (GDP) | GDP + H+ + D-Mannose 1-phosphate -> GDP-alpha-D-mannose(2-) + phosphate | cytosol | 2.7.7.22 | (Eggerthella_lenta_MR1n12.CDS.2261_CDS or Eggerthella_lenta_MR1n12.CDS.2261) or (Eggerthella_lenta_MR1n12.CDS.2261_CDS or Eggerthella_lenta_MR1n12.CDS.2261) | -
salicylaldehyde:NAD+ oxidoreductase | H2O + NAD+ + Salicylaldehyde <-> 2 H+ + NADH + Salicylic acid, o-Hydroxybenzoic acid | cytosol | - | Eggerthella_lenta_MR1n12.CDS.2884_CDS or Eggerthella_lenta_MR1n12.CDS.2884 | -
xylose isomerase | D-glucose <-> D-Fructose | cytosol | 5.3.1.5 | Eggerthella_lenta_MR1n12.CDS.3208 or Eggerthella_lenta_MR1n12.CDS.3208_CDS | -